Organism: Arabidopsis thaliana
Source: MapMan bin assignment (Mercator4 X4, Ensembl Plants 39)

U2-type-intron-specific major spliceosome (47):
AT1G06960 AT1G07170 AT1G14640 AT1G14650 AT1G28060 AT1G60200 AT2G02570 AT2G05720 AT2G14870 AT2G30000 AT2G43770 AT3G05760 AT3G23325 AT3G55930 AT4G03120 AT4G12600 AT4G14342 AT4G21660 AT4G22285 AT4G22350 AT4G22380 AT4G22410 AT4G38780 AT5G08180 AT5G10800
AT5G20160 AT5G22080 AT5G25230 AT5G51300 AT5G57370 AT5G63120 ATU2AF35A ATU2AF65A EMB2770 LIS MEE5 PRP40A PRP40B PRP40C RH20 SAP130a SAP130b U1-70K U2A' U2AF35B U2B'' YLS8

U1/U2/U4/U5-associated Sm accessory ribonucleoprotein complex (12):
AT2G18740 AT2G47640 AT3G07590 AT3G11500 AT3G62840 AT4G02840 AT4G30330 AT5G44500 RUXF smB SmD3 SNRNP-G

U6-associated LSm accessory ribonucleoprotein complex (9):
- emb1644 (Small nuclear ribonucleoprotein family protein)
- EMB2816 (Small nuclear ribonucleoprotein family protein)
- LSM1A (Small nuclear ribonucleoprotein family protein)
- LSM1B (Small nuclear ribonucleoprotein family protein)
- LSM3A (Small nuclear ribonucleoprotein family protein)
- LSM6A (Small nuclear ribonucleoprotein family protein)
- LSM6B (Small nuclear ribonucleoprotein family protein)
- LSM8 (Small nuclear ribonucleoprotein family protein)
- SAD1 (Small nuclear ribonucleoprotein family protein)

U12-type-intron-specific minor spliceosome (7):
- AT1G09230 (RNA-binding (RRM/RBD/RNP motifs) family protein)
- AT2G43370 (RNA-binding (RRM/RBD/RNP motifs) family protein)
- AT2G46200 (U11/U12 small nuclear ribonucleoprotein)
- AT3G04160 (U11/U12 small nuclear ribonucleoprotein)
- AT3G07860 (Ubiquitin-like superfamily protein)
- AT5G26749 (C2H2 and C2HC zinc fingers superfamily protein)
- U11/U12-31K (RNA recognition motif and CCHC-type zinc finger domains containing protein)

Spliceosome-associated non-snRNP MOS4-associated complex (16):
MOS2, MOS4, AT3G51110, MAC3B, SKIP, AT1G31870, MAC5C, MAC3A, AT4G21110, AT5G45990, AT3G13210, SKB1, AT3G16650, AT2G16860, AT4G25020, MAC5B

Spliceosome-associated non-snRNP factors (20):
AT1G21320 AT1G76940 PTB1 PTB2 RS2Z32 RS2Z33 RS31 RS31a RS40 RS41 RSZ21 RSZ22 SCL28 SCL30 SCL30A SCL33 SR30 SR34 SR34a SR34b

Spliceosome assembly/disassembly (16):
- AT1G20920 (P-loop containing nucleoside triphosphate hydrolases superfamily protein)
- AT1G26370 (RNA helicase family protein)
- AT1G28180 (DEAD-box ATP-dependent RNA helicase-like protein)
- AT1G54380 (spliceosome protein-like protein)
- AT2G42270 (U5 small nuclear ribonucleoprotein helicase)
- AT2G42330 (GC-rich sequence DNA-binding factor-like protein with Tuftelin interacting domain-containing protein)
- AT2G42510 (survival motor neuron interacting protein)
- AT2G47250 (RNA helicase family protein)
- AT3G09620 (P-loop containing nucleoside triphosphate hydrolases superfamily protein)
- AT4G16680 (P-loop containing nucleoside triphosphate hydrolases superfamily protein)
- emb1507 (U5 small nuclear ribonucleoprotein helicase)
- ESP3 (RNA helicase family protein)
- MEE29 (helicase domain-containing protein)
- STIPL1 (GC-rich sequence DNA-binding factor-like protein with Tuftelin interacting domain-containing protein)
- UAP56a (DEAD/DEAH box RNA helicase family protein)
- UAP56b (DEAD/DEAH box RNA helicase family protein)

DBR1 degrading enzyme (1):
DBR1

MapMan bin: RNA processing > RNA splicing
Identifier: 16.4
Parent bin: RNA processing
Child terms with annotated genes: RNA processing > RNA splicing > U2-type-intron-specific major spliceosome (47); RNA processing > RNA splicing > U1/U2/U4/U5-associated Sm accessory ribonucleoprotein complex (12); RNA processing > RNA splicing > U6-associated LSm accessory ribonucleoprotein complex (9); RNA processing > RNA splicing > U12-type-intron-specific minor spliceosome (7); RNA processing > RNA splicing > spliceosome-associated non-snRNP MOS4-associated complex (MAC) (16); RNA processing > RNA splicing > spliceosome-associated non-snRNP factors (20); RNA processing > RNA splicing > spliceosome assembly/disassembly (16); RNA processing > RNA splicing > DBR1 intron-lariat-RNA degrading enzyme (1)
